MapMan bin: Protein homeostasis > ubiquitin-proteasome system > N-degron pathways > Pro/N-degron pathway > GID ubiquitination complex > N-recognin component GID4/GID10
Species: Capsicum annuum
Database: MapMan bin assignment (PLAZA 5.0)
Identifier: 19.2.1.3.1.4
Parent bin: Protein homeostasis > ubiquitin-proteasome system > N-degron pathways > Pro/N-degron pathway > GID ubiquitination complex

Genes assigned to this bin (1):
- CAN.G324.16
